L-arginine biosynthesis in Corynebacterium poyangense

Class: Amino-acid biosynthesis. Proteins placed by automatic annotation (unreviewed entries).

Sub-pathway: N(2)-acetyl-L-ornithine from L-glutamate
Step 1 of 4: amino-acid N-acetyltransferase (EC 2.3.1.1); glutamate N-acetyltransferase (EC 2.3.1.35). Genes: argJ (GP475_05500, A0A7H0SNN4)
  L-glutamate + acetyl-CoA = N-acetyl-L-glutamate + CoA + H(+) [RHEA:24292]
  N(2)-acetyl-L-ornithine + L-glutamate = N-acetyl-L-glutamate + L-ornithine [RHEA:15349]
Step 2 of 4: acetylglutamate kinase (EC 2.7.2.8). Genes: argB (GP475_05505, A0A7H0SNN5)
  N-acetyl-L-glutamate + ATP = N-acetyl-L-glutamyl 5-phosphate + ADP [RHEA:14629]
Step 3 of 4: N-acetyl-gamma-glutamyl-phosphate reductase (EC 1.2.1.38). Genes: argC (GP475_05495, A0A7H0SNN3)
  N-acetyl-L-glutamate 5-semialdehyde + phosphate + NADP(+) = N-acetyl-L-glutamyl 5-phosphate + NADPH + H(+) [RHEA:21588]
Step 4 of 4: acetylornithine transaminase (EC 2.6.1.11). Genes: argD (GP475_05510, A0A7H0SNN6)
  N(2)-acetyl-L-ornithine + 2-oxoglutarate = N-acetyl-L-glutamate 5-semialdehyde + L-glutamate [RHEA:18049]

Sub-pathway: carbamoyl phosphate from bicarbonate
Step 1 of 1: carbamoyl-phosphate synthase (glutamine-hydrolyzing) (EC 6.3.5.5). Genes: carA (GP475_06330, A0A7H0SSB4)
  hydrogencarbonate + L-glutamine + 2 ATP + H2O = carbamoyl phosphate + L-glutamate + 2 ADP + phosphate + 2 H(+) [RHEA:18633]
  L-glutamine + H2O = L-glutamate + NH4(+) [RHEA:15889]
Step 1 of 1: carbamoyl-phosphate synthase (glutamine-hydrolyzing) (EC 6.3.5.5); carbamoyl-phosphate synthase (ammonia) (EC 6.3.4.16). Genes: carB (GP475_06325, A0A7H0SP23)
  hydrogencarbonate + L-glutamine + 2 ATP + H2O = carbamoyl phosphate + L-glutamate + 2 ADP + phosphate + 2 H(+) [RHEA:18633]
  hydrogencarbonate + NH4(+) + 2 ATP = carbamoyl phosphate + 2 ADP + phosphate + 2 H(+) [RHEA:18029]

Sub-pathway: L-arginine from L-ornithine and carbamoyl phosphate
Step 2 of 3: argininosuccinate synthase (EC 6.3.4.5). Genes: argG (GP475_05525, A0A7H0SNN8)
  L-citrulline + L-aspartate + ATP = 2-(N(omega)-L-arginino)succinate + AMP + diphosphate + H(+) [RHEA:10932]
Step 3 of 3: argininosuccinate lyase (EC 4.3.2.1). Genes: argH (GP475_05530, A0A7H0SNN9)
  2-(N(omega)-L-arginino)succinate = fumarate + L-arginine [RHEA:24020]

Not placed at a step:
Other members. Genes: argR (GP475_05520, A0A7H0SS94)
